Escherichia coli EC25

Carbohydrate-active enzymes of this genome, by CAZy family (locus or protein name [GenBank protein]).
Taxonomy ID: 562
Lineage: cellular organisms; Bacteria; Pseudomonadati; Pseudomonadota; Gammaproteobacteria; Enterobacterales; Enterobacteriaceae; Escherichia
Glycoside Hydrolases (GH) in 50 proteins; GlycosylTransferases (GT) in 42 proteins; Carbohydrate Esterases (CE) in 6 proteins; Carbohydrate-Binding Modules (CBM) in 9 proteins

GH1 (4): EQK40_04395 [QAR40334.1]; EQK40_11785 (fragment) [QAR41654.1]; EQK40_05450 (AscB) [QAR40519.1]; EQK40_23260 [QAR43708.1]
GH2 (3): EQK40_03470 [QAR40168.1]; EQK40_11355 [QAR41579.1]; EQK40_17855 [QAR42754.1]
GH3 (2): EQK40_13800 [QAR42019.1]; EQK40_08180 (BglX) [QAR41019.1]
GH4 (3): EQK40_00105 (fragment) [QAR39558.1]; EQK40_10745 [QAR41468.1]; EQK40_21145 [QAR43338.1]
GH8 (1): EQK40_01150 [QAR39738.1]
GH13 (4): EQK40_00895 [QAR39694.1]; EQK40_09720 [QAR41277.1]; EQK40_12765 [QAR41835.1]; EQK40_20500 (TreC) [QAR43215.1]
GH23 (4): EQK40_19620 [QAR43064.1]; EQK40_13380 (EmtA) [QAR41943.1]; EQK40_06120 (MltF) [QAR40635.1]; EQK40_04045 (MltC) [QAR43752.1]
GH23+CBM50+CBM50 (1): EQK40_18525 [QAR42871.1]
GH24 (1): EQK40_15640 [QAR42363.1]
GH31 (2): EQK40_00420 (YicI) [QAR39607.1]; EQK40_22470 [QAR43573.1]
GH32 (1): EQK40_07075 [QAR40812.1]
GH37 (2): EQK40_01210 (TreF) [QAR39750.1]; EQK40_13360 [QAR41939.1]
GH38 (1): EQK40_16075 (MngB) [QAR42433.1]
GH63 (1): EQK40_03450 [QAR40164.1]
GH65 (1): EQK40_12730 [QAR41828.1]
GH73 (1): EQK40_13930 (FlgJ) [QAR42045.1]
GH77 (1): EQK40_01865 [QAR39870.1]
GH102 (1): EQK40_04945 [QAR40426.1]
GH103 (1): EQK40_05525 [QAR40534.1]
GH104 (2): EQK40_08855 [QAR41140.1]; EQK40_18220 [QAR42817.1]
GH186 (2): EQK40_14090 [QAR43833.1]; EQK40_12360 [QAR41758.1]
GHnc (6): EC25_Plm00180 (fragment) [AFN88425.1]; EQK40_00900 [QAR39695.1]; EQK40_04720 [QAR40387.1]; EQK40_25130 [QAR44201.1]; EQK40_23575 [QAR43942.1]; EQK40_13850 (YceG) [QAR42029.1]
GT2 (10): EQK40_14210 (PgaC) [QAR42097.1]; EQK40_00590 [QAR39640.1]; EQK40_08545 (WcaA) [QAR41085.1]; EQK40_08690 [QAR41113.1]; EQK40_07550 [QAR40904.1]; EQK40_01140 [QAR39736.1]; EQK40_17775 [QAR42740.1]; EQK40_08565 (WcaE) [QAR41089.1]; EQK40_14085 (MdoH) [QAR42075.1]; EQK40_08650 [QAR41105.1]
GT4 (6): EQK40_00365 [QAR39599.1]; EQK40_08660 [QAR41107.1]; EQK40_08620 (WcaL) [QAR41099.1]; EQK40_00560 [QAR39634.1]; EQK40_00385 [QAR39603.1]; EQK40_08590 (WcaI) [QAR41093.1]
GT5 (1): EQK40_01790 (GlgA) [QAR39857.1]
GT8 (3): EQK40_00585 [QAR39639.1]; EQK40_00570 [QAR39636.1]; EQK40_00575 [QAR39637.1]
GT9 (3): EQK40_00605 (RfaC) [QAR39642.1]; EQK40_00555 (RfaQ) [QAR39633.1]; EQK40_00610 (RfaF) [QAR39643.1]
GT19 (1): EQK40_18680 [QAR42895.1]
GT20 (1): EQK40_09880 [QAR41304.1]
GT26 (1): EQK40_22875 [QAR43641.1]
GT28 (1): EQK40_19130 (MurG) [QAR42977.1]
GT30 (1): EQK40_00550 [QAR39632.1]
GT35 (2): EQK40_01860 [QAR39869.1]; EQK40_01795 [QAR39858.1]
GT51 (4): EQK40_06315 [QAR40673.1]; EQK40_02880 [QAR40062.1]; EQK40_18840 [QAR42925.1]; EQK40_01965 [QAR39890.1]
GT56 (1): EQK40_22885 [QAR43643.1]
GT83 (1): EQK40_07535 [QAR40901.1]
GT119 (2): EQK40_16555 (RodA) [QAR42516.1]; EQK40_19135 (FtsW) [QAR42978.1]
GT120 (1): EQK40_22880 [QAR43642.1]
GT121 (1): EQK40_00595 [QAR39641.1]
GT137 (1): EQK40_00370 [QAR39600.1]
GTnc (1): EQK40_08555 (WcaC) [QAR41087.1]
CE4+GH153 (1): EQK40_14205 (PgaB) [QAR42096.1]
CE8 (1): EQK40_15860 [QAR42400.1]
CE9 (2): EQK40_16355 [QAR42485.1]; EQK40_03160 (NagA) [QAR40111.1]
CE11 (1): EQK40_19100 [QAR42971.1]
CEnc (1): EQK40_20150 [QAR43161.1]
CBM5+CBM5+CBM5+CBM5+CBM5+GH18 (1): EQK40_02260 [QAR39947.1]
CBM34+GH13 (1): EQK40_17585 [QAR42707.1]
CBM48+GH13 (2): EQK40_01775 (GlgB) [QAR39854.1]; EQK40_01780 (GlgX) [QAR39855.1]
CBM50 (4): EQK40_10155 (MepM) [QAR41356.1]; EQK40_05300 (NlpD) [QAR40490.1]; EQK40_05705 (LysM) [QAR40565.1]; EQK40_04580 [QAR40369.1]